Phosphatidylethanolamine biosynthesis in endosymbiont of Ridgeia piscesae

Class: Phospholipid metabolism. Proteins placed by automatic annotation (unreviewed entries).

Sub-pathway: phosphatidylethanolamine from CDP-diacylglycerol
Step 2 of 2: phosphatidylserine decarboxylase (EC 4.1.1.65). Genes: psd (Ga0074115_13033, A0A0T5Z320)
  a 1,2-diacyl-sn-glycero-3-phospho-L-serine + H(+) = a 1,2-diacyl-sn-glycero-3-phosphoethanolamine + CO2 [RHEA:20828]
